Organism: Poecilia reticulata. Proteins placed by automatic annotation (unreviewed entries).

Member: cholesterol monooxygenase (side-chain-cleaving) (EC 1.14.15.6). Genes: ENSPREG00000009807.1 (A0A3P9NY60)
  6 reduced [adrenodoxin] + cholesterol + 3 O2 + 6 H(+) = 4-methylpentanal + pregnenolone + 6 oxidized [adrenodoxin] + 4 H2O [RHEA:35739]

Pathway: C21-steroid hormone metabolism (lipid metabolism) in Poecilia reticulata.
